A KEGG organism pathway
Organism: Alkaliphilus metalliredigens (Prokaryotes > Bacteria > Clostridia > Alkaliphilus)
Projected from a reference pathway through KEGG orthologs, so not all of it need apply to this organism.

Reactions:
* L-Selenocysteine => L-Alanine + Hydrogen selenide. L-Selenocysteine + Reduced acceptor <=> Hydrogen selenide + L-Alanine + Acceptor (R03599, EC 4.4.1.16). Catalysed by cysteine desulfurase / selenocysteine lyase: Amet_1650.
* Hydrogen selenide => Selenophosphoric acid. ATP + Hydrogen selenide + H2O <=> AMP + Selenophosphoric acid + Orthophosphate (R03595, EC 2.7.9.3). Catalysed by selenide, water dikinase: Amet_2321.
* L-Seryl-tRNA(Sec) + Selenophosphoric acid => L-Selenocysteinyl-tRNA(Sec). L-Seryl-tRNA(Sec) + Selenophosphoric acid <=> L-Selenocysteinyl-tRNA(Sec) + Orthophosphate (R08219, EC 2.9.1.1). Catalysed by L-seryl-tRNA(Ser) seleniumtransferase: Amet_2323.
* Selenate => Adenylyl selenate. ATP + Selenate <=> Diphosphate + Adenylyl selenate (R04929, EC 2.7.7.4). Catalysed by bifunctional enzyme CysN/CysC: Amet_3492; sulfate adenylyltransferase subunit 2: Amet_3493.
* L-Selenocysteine => L-Selenocystathionine. O-Phosphorylhomoserine + L-Selenocysteine <=> L-Selenocystathionine + Orthophosphate (R04944, EC 2.5.1.48). Catalysed by cystathionine gamma-synthase: Amet_3707.
* Selenohomocysteine => L-Selenomethionine. Selenohomocysteine + 5-Methyltetrahydropteroyltri-L-glutamate <=> L-Selenomethionine + Tetrahydropteroyltri-L-glutamate (R09365, EC 2.1.1.13). Catalysed by 5-methyltetrahydrofolate--homocysteine methyltransferase: Amet_3373.
* L-Selenomethionine => Selenomethionyl-tRNA(Met). ATP + L-Selenomethionine + tRNA(Met) <=> AMP + Diphosphate + Selenomethionyl-tRNA(Met) (R04773, EC 6.1.1.10). Catalysed by methionyl-tRNA synthetase: Amet_0110.
* L-Selenocysteine => L-Selenocystathionine. O-Succinyl-L-homoserine + L-Selenocysteine <=> L-Selenocystathionine + Succinate (R04946, EC 2.5.1.48). Catalysed by cystathionine gamma-synthase: Amet_3707.
* Selenite => Hydrogen selenide. Hydrogen selenide + 3 NADP+ + 3 H2O <=> Selenite + 3 NADPH + 5 H+ (R03596, EC 1.8.1.9). Catalysed by thioredoxin reductase (NADPH): Amet_3595.
* Methylselenic acid => Methaneselenol. 2 NADPH + 2 H+ + Methylselenic acid <=> 2 NADP+ + 2 H2O + Methaneselenol (R09372, EC 1.8.1.9). Catalysed by thioredoxin reductase (NADPH): Amet_3595.

The pathway described above: Selenocompound metabolism - Alkaliphilus metalliredigens
KEGG pathway amt00450
Class: Metabolism > Metabolism of other amino acids
